L-phenylalanine biosynthesis in Streptomyces scopuliridis RB72

Class: Amino-acid biosynthesis. Proteins placed by automatic annotation (unreviewed entries).

Sub-pathway: phenylpyruvate from prephenate
Step 1 of 1: prephenate dehydratase (EC 4.2.1.51). Genes: Y717_08275 (A0A2T7T1N3)
  prephenate + H(+) = 3-phenylpyruvate + CO2 + H2O [RHEA:21648]
